Lipid metabolism > lipid degradation > fatty acid degradation > core beta-oxidation > acyl CoA oxidase (ACX)
Ananas comosus, MapMan bin assignment (PLAZA 5.0)

Identifier: 5.7.3.2.1
Parent bin: Lipid metabolism > lipid degradation > fatty acid degradation > core beta-oxidation

Genes assigned to this bin (4):
Aco000303, Aco004480, LOC109717744, LOC109720408
